Glycerolipid metabolism in Schizosaccharomyces pombe (part 4 of 6)
Subsystem of ecModel_batch_curated (Yeast-Species-GEMs, ec_Schizosaccharomyces_pombe_GEM), a genome-scale metabolic model of Schizosaccharomyces pombe. It holds 629 reactions and 16 genes.

reaction | equation | compartment | EC | gene rule | PMID
r_2937No1: PE (1-16:1, 2-18:1) diacylglycerol (1-18:0, 2-18:1) acyltransferase, ER membrane (No1) | diglyceride (1-18:0, 2-18:1) [endoplasmic reticulum membrane] + phosphatidylethanolamine (1-16:1, 2-18:1) [endoplasmic reticulum membrane] + 0.080221 prot_O94680 [cytoplasm] → triglyceride (1-18:0, 2-18:1, 3-18:1) [endoplasmic reticulum membrane] + 1-acylglycerophosphoethanolamine (16:1) [endoplasmic reticulum membrane] | several | - | PDAT_SCHPO | -
r_2938_REVNo1: PE (1-18:0, 2-18:1) diacylglycerol (1-18:0, 2-18:1) acyltransferase, ER membrane (reversible) (No1) | triglyceride (1-18:0, 2-18:1, 3-18:1) [endoplasmic reticulum membrane] + 1-acylglycerophosphoethanolamine (18:0) [endoplasmic reticulum membrane] + 0.080221 prot_O94680 [cytoplasm] → diglyceride (1-18:0, 2-18:1) [endoplasmic reticulum membrane] + phosphatidylethanolamine (1-18:0, 2-18:1) [endoplasmic reticulum membrane] | several | - | PDAT_SCHPO | -
r_2938No1: PE (1-18:0, 2-18:1) diacylglycerol (1-18:0, 2-18:1) acyltransferase, ER membrane (No1) | diglyceride (1-18:0, 2-18:1) [endoplasmic reticulum membrane] + phosphatidylethanolamine (1-18:0, 2-18:1) [endoplasmic reticulum membrane] + 0.080221 prot_O94680 [cytoplasm] → triglyceride (1-18:0, 2-18:1, 3-18:1) [endoplasmic reticulum membrane] + 1-acylglycerophosphoethanolamine (18:0) [endoplasmic reticulum membrane] | several | - | PDAT_SCHPO | -
r_2939_REVNo1: PE (1-18:1, 2-18:1) diacylglycerol (1-18:0, 2-18:1) acyltransferase, ER membrane (reversible) (No1) | triglyceride (1-18:0, 2-18:1, 3-18:1) [endoplasmic reticulum membrane] + 1-acylglycerophosphoethanolamine (18:1) [endoplasmic reticulum membrane] + 0.080221 prot_O94680 [cytoplasm] → diglyceride (1-18:0, 2-18:1) [endoplasmic reticulum membrane] + phosphatidylethanolamine (1-18:1, 2-18:1) [endoplasmic reticulum membrane] | several | - | PDAT_SCHPO | -
r_2939No1: PE (1-18:1, 2-18:1) diacylglycerol (1-18:0, 2-18:1) acyltransferase, ER membrane (No1) | diglyceride (1-18:0, 2-18:1) [endoplasmic reticulum membrane] + phosphatidylethanolamine (1-18:1, 2-18:1) [endoplasmic reticulum membrane] + 0.080221 prot_O94680 [cytoplasm] → triglyceride (1-18:0, 2-18:1, 3-18:1) [endoplasmic reticulum membrane] + 1-acylglycerophosphoethanolamine (18:1) [endoplasmic reticulum membrane] | several | - | PDAT_SCHPO | -
r_3000_REVNo1: PC (1-16:0, 2-18:1) diacylglycerol (1-18:0, 2-18:1) acyltransferase, ER membrane (reversible) (No1) | triglyceride (1-18:0, 2-18:1, 3-18:1) [endoplasmic reticulum membrane] + 1-acylglycerophosphocholine (16:0) [endoplasmic reticulum membrane] + 0.080221 prot_O94680 [cytoplasm] → diglyceride (1-18:0, 2-18:1) [endoplasmic reticulum membrane] + phosphatidylcholine (1-16:0, 2-18:1) [endoplasmic reticulum membrane] | several | - | PDAT_SCHPO | -
r_2996No1: PC (1-16:0, 2-16:1) diacylglycerol (1-18:0, 2-18:1) acyltransferase, ER membrane (No1) | diglyceride (1-18:0, 2-18:1) [endoplasmic reticulum membrane] + phosphatidylcholine (1-16:0, 2-16:1) [endoplasmic reticulum membrane] + 0.080221 prot_O94680 [cytoplasm] → triglyceride (1-18:0, 2-18:1, 3-16:1) [endoplasmic reticulum membrane] + 1-acylglycerophosphocholine (16:0) [endoplasmic reticulum membrane] | several | - | PDAT_SCHPO | -
r_2998_REVNo1: PC (1-18:0, 2-16:1) diacylglycerol (1-18:0, 2-18:1) acyltransferase, ER membrane (reversible) (No1) | triglyceride (1-18:0, 2-18:1, 3-16:1) [endoplasmic reticulum membrane] + 1-acylglycerophosphocholine (18:0) [endoplasmic reticulum membrane] + 0.080221 prot_O94680 [cytoplasm] → diglyceride (1-18:0, 2-18:1) [endoplasmic reticulum membrane] + phosphatidylcholine (1-18:0, 2-16:1) [endoplasmic reticulum membrane] | several | - | PDAT_SCHPO | -
r_2997No1: PC (1-16:1, 2-16:1) diacylglycerol (1-18:0, 2-18:1) acyltransferase, ER membrane (No1) | diglyceride (1-18:0, 2-18:1) [endoplasmic reticulum membrane] + phosphatidylcholine (1-16:1, 2-16:1) [endoplasmic reticulum membrane] + 0.080221 prot_O94680 [cytoplasm] → triglyceride (1-18:0, 2-18:1, 3-16:1) [endoplasmic reticulum membrane] + 1-acylglycerophosphocholine (16:1) [endoplasmic reticulum membrane] | several | - | PDAT_SCHPO | -
r_2999_REVNo1: PC (1-18:1, 2-16:1) diacylglycerol (1-18:0, 2-18:1) acyltransferase, ER membrane (reversible) (No1) | triglyceride (1-18:0, 2-18:1, 3-16:1) [endoplasmic reticulum membrane] + 1-acylglycerophosphocholine (18:1) [endoplasmic reticulum membrane] + 0.080221 prot_O94680 [cytoplasm] → diglyceride (1-18:0, 2-18:1) [endoplasmic reticulum membrane] + phosphatidylcholine (1-18:1, 2-16:1) [endoplasmic reticulum membrane] | several | - | PDAT_SCHPO | -
r_2998No1: PC (1-18:0, 2-16:1) diacylglycerol (1-18:0, 2-18:1) acyltransferase, ER membrane (No1) | diglyceride (1-18:0, 2-18:1) [endoplasmic reticulum membrane] + phosphatidylcholine (1-18:0, 2-16:1) [endoplasmic reticulum membrane] + 0.080221 prot_O94680 [cytoplasm] → triglyceride (1-18:0, 2-18:1, 3-16:1) [endoplasmic reticulum membrane] + 1-acylglycerophosphocholine (18:0) [endoplasmic reticulum membrane] | several | - | PDAT_SCHPO | -
r_3002_REVNo1: PC (1-18:0, 2-18:1) diacylglycerol (1-18:0, 2-18:1) acyltransferase, ER membrane (reversible) (No1) | triglyceride (1-18:0, 2-18:1, 3-18:1) [endoplasmic reticulum membrane] + 1-acylglycerophosphocholine (18:0) [endoplasmic reticulum membrane] + 0.080221 prot_O94680 [cytoplasm] → diglyceride (1-18:0, 2-18:1) [endoplasmic reticulum membrane] + phosphatidylcholine (1-18:0, 2-18:1) [endoplasmic reticulum membrane] | several | - | PDAT_SCHPO | -
r_2999No1: PC (1-18:1, 2-16:1) diacylglycerol (1-18:0, 2-18:1) acyltransferase, ER membrane (No1) | diglyceride (1-18:0, 2-18:1) [endoplasmic reticulum membrane] + phosphatidylcholine (1-18:1, 2-16:1) [endoplasmic reticulum membrane] + 0.080221 prot_O94680 [cytoplasm] → triglyceride (1-18:0, 2-18:1, 3-16:1) [endoplasmic reticulum membrane] + 1-acylglycerophosphocholine (18:1) [endoplasmic reticulum membrane] | several | - | PDAT_SCHPO | -
r_3003_REVNo1: PC (1-18:1, 2-18:1) diacylglycerol (1-18:0, 2-18:1) acyltransferase, ER membrane (reversible) (No1) | triglyceride (1-18:0, 2-18:1, 3-18:1) [endoplasmic reticulum membrane] + 1-acylglycerophosphocholine (18:1) [endoplasmic reticulum membrane] + 0.080221 prot_O94680 [cytoplasm] → diglyceride (1-18:0, 2-18:1) [endoplasmic reticulum membrane] + phosphatidylcholine (1-18:1, 2-18:1) [endoplasmic reticulum membrane] | several | - | PDAT_SCHPO | -
r_3000No1: PC (1-16:0, 2-18:1) diacylglycerol (1-18:0, 2-18:1) acyltransferase, ER membrane (No1) | diglyceride (1-18:0, 2-18:1) [endoplasmic reticulum membrane] + phosphatidylcholine (1-16:0, 2-18:1) [endoplasmic reticulum membrane] + 0.080221 prot_O94680 [cytoplasm] → triglyceride (1-18:0, 2-18:1, 3-18:1) [endoplasmic reticulum membrane] + 1-acylglycerophosphocholine (16:0) [endoplasmic reticulum membrane] | several | - | PDAT_SCHPO | -
r_3001_REVNo1: PC (1-16:1, 2-18:1) diacylglycerol (1-18:0, 2-18:1) acyltransferase, ER membrane (reversible) (No1) | triglyceride (1-18:0, 2-18:1, 3-18:1) [endoplasmic reticulum membrane] + 1-acylglycerophosphocholine (16:1) [endoplasmic reticulum membrane] + 0.080221 prot_O94680 [cytoplasm] → diglyceride (1-18:0, 2-18:1) [endoplasmic reticulum membrane] + phosphatidylcholine (1-16:1, 2-18:1) [endoplasmic reticulum membrane] | several | - | PDAT_SCHPO | -
r_3001No1: PC (1-16:1, 2-18:1) diacylglycerol (1-18:0, 2-18:1) acyltransferase, ER membrane (No1) | diglyceride (1-18:0, 2-18:1) [endoplasmic reticulum membrane] + phosphatidylcholine (1-16:1, 2-18:1) [endoplasmic reticulum membrane] + 0.080221 prot_O94680 [cytoplasm] → triglyceride (1-18:0, 2-18:1, 3-18:1) [endoplasmic reticulum membrane] + 1-acylglycerophosphocholine (16:1) [endoplasmic reticulum membrane] | several | - | PDAT_SCHPO | -
r_3005_REVNo1: PC (1-16:1, 2-16:1) diacylglycerol (1-18:1, 2-18:1) acyltransferase, ER membrane (reversible) (No1) | triglyceride (1-18:1, 2-18:1, 3-16:1) [endoplasmic reticulum membrane] + 1-acylglycerophosphocholine (16:1) [endoplasmic reticulum membrane] + 0.080221 prot_O94680 [cytoplasm] → diglyceride (1-18:1, 2-18:1) [endoplasmic reticulum membrane] + phosphatidylcholine (1-16:1, 2-16:1) [endoplasmic reticulum membrane] | several | - | PDAT_SCHPO | -
arm_r_2375: diacylglycerol acyltransferase (1-18:1, 2-18:1, 3-16:0), ER membrane (arm) | palmitoyl-CoA + diglyceride (1-18:1, 2-18:1) → pmet_r_2375 | endoplasmic reticulum membrane | - | AREH1_SCHPO or DGAT2_SCHPO | -
r_2375No1: diacylglycerol acyltransferase (1-18:1, 2-18:1, 3-16:0), ER membrane (No1) | 2.69e-08 prot_Q10269 [cytoplasm] + pmet_r_2375 [endoplasmic reticulum membrane] → CoA [endoplasmic reticulum membrane] + triglyceride (1-18:1, 2-18:1, 3-16:0) [endoplasmic reticulum membrane] | several | - | AREH1_SCHPO | -
r_2375No2: diacylglycerol acyltransferase (1-18:1, 2-18:1, 3-16:0), ER membrane (No2) | 0.00032051 prot_O74850 [cytoplasm] + pmet_r_2375 [endoplasmic reticulum membrane] → CoA [endoplasmic reticulum membrane] + triglyceride (1-18:1, 2-18:1, 3-16:0) [endoplasmic reticulum membrane] | several | - | DGAT2_SCHPO | -
arm_r_2383: diacylglycerol acyltransferase (1-18:1, 2-18:1, 3-16:1), ER membrane (arm) | palmitoleoyl-CoA(4-) + diglyceride (1-18:1, 2-18:1) → pmet_r_2383 | endoplasmic reticulum membrane | - | AREH1_SCHPO or DGAT2_SCHPO | -
r_2383No1: diacylglycerol acyltransferase (1-18:1, 2-18:1, 3-16:1), ER membrane (No1) | 2.69e-08 prot_Q10269 [cytoplasm] + pmet_r_2383 [endoplasmic reticulum membrane] → CoA [endoplasmic reticulum membrane] + triglyceride (1-18:1, 2-18:1, 3-16:1) [endoplasmic reticulum membrane] | several | - | AREH1_SCHPO | -
r_2940_REVNo1: PE (1-16:0, 2-16:1) diacylglycerol (1-18:1, 2-18:1) acyltransferase, ER membrane (reversible) (No1) | triglyceride (1-18:1, 2-18:1, 3-16:1) [endoplasmic reticulum membrane] + 1-acylglycerophosphoethanolamine (16:0) [endoplasmic reticulum membrane] + 0.080221 prot_O94680 [cytoplasm] → diglyceride (1-18:1, 2-18:1) [endoplasmic reticulum membrane] + phosphatidylethanolamine (1-16:0, 2-16:1) [endoplasmic reticulum membrane] | several | - | PDAT_SCHPO | -
arm_r_2391: diacylglycerol acyltransferase (1-18:1, 2-18:1, 3-18:0), ER membrane (arm) | stearoyl-CoA + diglyceride (1-18:1, 2-18:1) → pmet_r_2391 | endoplasmic reticulum membrane | - | AREH1_SCHPO or DGAT2_SCHPO | -
r_2391No1: diacylglycerol acyltransferase (1-18:1, 2-18:1, 3-18:0), ER membrane (No1) | 2.69e-08 prot_Q10269 [cytoplasm] + pmet_r_2391 [endoplasmic reticulum membrane] → CoA [endoplasmic reticulum membrane] + triglyceride (1-18:1, 2-18:1, 3-18:0) [endoplasmic reticulum membrane] | several | - | AREH1_SCHPO | -
r_2391No2: diacylglycerol acyltransferase (1-18:1, 2-18:1, 3-18:0), ER membrane (No2) | 0.00032051 prot_O74850 [cytoplasm] + pmet_r_2391 [endoplasmic reticulum membrane] → CoA [endoplasmic reticulum membrane] + triglyceride (1-18:1, 2-18:1, 3-18:0) [endoplasmic reticulum membrane] | several | - | DGAT2_SCHPO | -
arm_r_2399: diacylglycerol acyltransferase (1-18:1, 2-18:1, 3-18:1), ER membrane (arm) | oleoyl-CoA + diglyceride (1-18:1, 2-18:1) → pmet_r_2399 | endoplasmic reticulum membrane | - | AREH1_SCHPO or DGAT2_SCHPO | -
r_2399No1: diacylglycerol acyltransferase (1-18:1, 2-18:1, 3-18:1), ER membrane (No1) | 2.69e-08 prot_Q10269 [cytoplasm] + pmet_r_2399 [endoplasmic reticulum membrane] → CoA [endoplasmic reticulum membrane] + triglyceride (1-18:1, 2-18:1, 3-18:1) [endoplasmic reticulum membrane] | several | - | AREH1_SCHPO | -
r_2944_REVNo1: PE (1-16:0, 2-18:1) diacylglycerol (1-18:1, 2-18:1) acyltransferase, ER membrane (reversible) (No1) | triglyceride (1-18:1, 2-18:1, 3-18:1) [endoplasmic reticulum membrane] + 1-acylglycerophosphoethanolamine (16:0) [endoplasmic reticulum membrane] + 0.080221 prot_O94680 [cytoplasm] → diglyceride (1-18:1, 2-18:1) [endoplasmic reticulum membrane] + phosphatidylethanolamine (1-16:0, 2-18:1) [endoplasmic reticulum membrane] | several | - | PDAT_SCHPO | -
r_2940No1: PE (1-16:0, 2-16:1) diacylglycerol (1-18:1, 2-18:1) acyltransferase, ER membrane (No1) | diglyceride (1-18:1, 2-18:1) [endoplasmic reticulum membrane] + phosphatidylethanolamine (1-16:0, 2-16:1) [endoplasmic reticulum membrane] + 0.080221 prot_O94680 [cytoplasm] → triglyceride (1-18:1, 2-18:1, 3-16:1) [endoplasmic reticulum membrane] + 1-acylglycerophosphoethanolamine (16:0) [endoplasmic reticulum membrane] | several | - | PDAT_SCHPO | -
r_2941_REVNo1: PE (1-16:1, 2-16:1) diacylglycerol (1-18:1, 2-18:1) acyltransferase, ER membrane (reversible) (No1) | triglyceride (1-18:1, 2-18:1, 3-16:1) [endoplasmic reticulum membrane] + 1-acylglycerophosphoethanolamine (16:1) [endoplasmic reticulum membrane] + 0.080221 prot_O94680 [cytoplasm] → diglyceride (1-18:1, 2-18:1) [endoplasmic reticulum membrane] + phosphatidylethanolamine (1-16:1, 2-16:1) [endoplasmic reticulum membrane] | several | - | PDAT_SCHPO | -
r_2941No1: PE (1-16:1, 2-16:1) diacylglycerol (1-18:1, 2-18:1) acyltransferase, ER membrane (No1) | diglyceride (1-18:1, 2-18:1) [endoplasmic reticulum membrane] + phosphatidylethanolamine (1-16:1, 2-16:1) [endoplasmic reticulum membrane] + 0.080221 prot_O94680 [cytoplasm] → triglyceride (1-18:1, 2-18:1, 3-16:1) [endoplasmic reticulum membrane] + 1-acylglycerophosphoethanolamine (16:1) [endoplasmic reticulum membrane] | several | - | PDAT_SCHPO | -
r_2942_REVNo1: PE (1-18:0, 2-16:1) diacylglycerol (1-18:1, 2-18:1) acyltransferase, ER membrane (reversible) (No1) | triglyceride (1-18:1, 2-18:1, 3-16:1) [endoplasmic reticulum membrane] + 1-acylglycerophosphoethanolamine (18:0) [endoplasmic reticulum membrane] + 0.080221 prot_O94680 [cytoplasm] → diglyceride (1-18:1, 2-18:1) [endoplasmic reticulum membrane] + phosphatidylethanolamine (1-18:0, 2-16:1) [endoplasmic reticulum membrane] | several | - | PDAT_SCHPO | -
r_2942No1: PE (1-18:0, 2-16:1) diacylglycerol (1-18:1, 2-18:1) acyltransferase, ER membrane (No1) | diglyceride (1-18:1, 2-18:1) [endoplasmic reticulum membrane] + phosphatidylethanolamine (1-18:0, 2-16:1) [endoplasmic reticulum membrane] + 0.080221 prot_O94680 [cytoplasm] → triglyceride (1-18:1, 2-18:1, 3-16:1) [endoplasmic reticulum membrane] + 1-acylglycerophosphoethanolamine (18:0) [endoplasmic reticulum membrane] | several | - | PDAT_SCHPO | -
r_2943_REVNo1: PE (1-18:1, 2-16:1) diacylglycerol (1-18:1, 2-18:1) acyltransferase, ER membrane (reversible) (No1) | triglyceride (1-18:1, 2-18:1, 3-16:1) [endoplasmic reticulum membrane] + 1-acylglycerophosphoethanolamine (18:1) [endoplasmic reticulum membrane] + 0.080221 prot_O94680 [cytoplasm] → diglyceride (1-18:1, 2-18:1) [endoplasmic reticulum membrane] + phosphatidylethanolamine (1-18:1, 2-16:1) [endoplasmic reticulum membrane] | several | - | PDAT_SCHPO | -
r_2943No1: PE (1-18:1, 2-16:1) diacylglycerol (1-18:1, 2-18:1) acyltransferase, ER membrane (No1) | diglyceride (1-18:1, 2-18:1) [endoplasmic reticulum membrane] + phosphatidylethanolamine (1-18:1, 2-16:1) [endoplasmic reticulum membrane] + 0.080221 prot_O94680 [cytoplasm] → triglyceride (1-18:1, 2-18:1, 3-16:1) [endoplasmic reticulum membrane] + 1-acylglycerophosphoethanolamine (18:1) [endoplasmic reticulum membrane] | several | - | PDAT_SCHPO | -
r_3004_REVNo1: PC (1-16:0, 2-16:1) diacylglycerol (1-18:1, 2-18:1) acyltransferase, ER membrane (reversible) (No1) | triglyceride (1-18:1, 2-18:1, 3-16:1) [endoplasmic reticulum membrane] + 1-acylglycerophosphocholine (16:0) [endoplasmic reticulum membrane] + 0.080221 prot_O94680 [cytoplasm] → diglyceride (1-18:1, 2-18:1) [endoplasmic reticulum membrane] + phosphatidylcholine (1-16:0, 2-16:1) [endoplasmic reticulum membrane] | several | - | PDAT_SCHPO | -
r_2944No1: PE (1-16:0, 2-18:1) diacylglycerol (1-18:1, 2-18:1) acyltransferase, ER membrane (No1) | diglyceride (1-18:1, 2-18:1) [endoplasmic reticulum membrane] + phosphatidylethanolamine (1-16:0, 2-18:1) [endoplasmic reticulum membrane] + 0.080221 prot_O94680 [cytoplasm] → triglyceride (1-18:1, 2-18:1, 3-18:1) [endoplasmic reticulum membrane] + 1-acylglycerophosphoethanolamine (16:0) [endoplasmic reticulum membrane] | several | - | PDAT_SCHPO | -
r_2945_REVNo1: PE (1-16:1, 2-18:1) diacylglycerol (1-18:1, 2-18:1) acyltransferase, ER membrane (reversible) (No1) | triglyceride (1-18:1, 2-18:1, 3-18:1) [endoplasmic reticulum membrane] + 1-acylglycerophosphoethanolamine (16:1) [endoplasmic reticulum membrane] + 0.080221 prot_O94680 [cytoplasm] → diglyceride (1-18:1, 2-18:1) [endoplasmic reticulum membrane] + phosphatidylethanolamine (1-16:1, 2-18:1) [endoplasmic reticulum membrane] | several | - | PDAT_SCHPO | -
r_2945No1: PE (1-16:1, 2-18:1) diacylglycerol (1-18:1, 2-18:1) acyltransferase, ER membrane (No1) | diglyceride (1-18:1, 2-18:1) [endoplasmic reticulum membrane] + phosphatidylethanolamine (1-16:1, 2-18:1) [endoplasmic reticulum membrane] + 0.080221 prot_O94680 [cytoplasm] → triglyceride (1-18:1, 2-18:1, 3-18:1) [endoplasmic reticulum membrane] + 1-acylglycerophosphoethanolamine (16:1) [endoplasmic reticulum membrane] | several | - | PDAT_SCHPO | -
r_2946_REVNo1: PE (1-18:0, 2-18:1) diacylglycerol (1-18:1, 2-18:1) acyltransferase, ER membrane (reversible) (No1) | triglyceride (1-18:1, 2-18:1, 3-18:1) [endoplasmic reticulum membrane] + 1-acylglycerophosphoethanolamine (18:0) [endoplasmic reticulum membrane] + 0.080221 prot_O94680 [cytoplasm] → diglyceride (1-18:1, 2-18:1) [endoplasmic reticulum membrane] + phosphatidylethanolamine (1-18:0, 2-18:1) [endoplasmic reticulum membrane] | several | - | PDAT_SCHPO | -
r_2946No1: PE (1-18:0, 2-18:1) diacylglycerol (1-18:1, 2-18:1) acyltransferase, ER membrane (No1) | diglyceride (1-18:1, 2-18:1) [endoplasmic reticulum membrane] + phosphatidylethanolamine (1-18:0, 2-18:1) [endoplasmic reticulum membrane] + 0.080221 prot_O94680 [cytoplasm] → triglyceride (1-18:1, 2-18:1, 3-18:1) [endoplasmic reticulum membrane] + 1-acylglycerophosphoethanolamine (18:0) [endoplasmic reticulum membrane] | several | - | PDAT_SCHPO | -
r_2947_REVNo1: PE (1-18:1, 2-18:1) diacylglycerol (1-18:1, 2-18:1) acyltransferase, ER membrane (reversible) (No1) | triglyceride (1-18:1, 2-18:1, 3-18:1) [endoplasmic reticulum membrane] + 1-acylglycerophosphoethanolamine (18:1) [endoplasmic reticulum membrane] + 0.080221 prot_O94680 [cytoplasm] → diglyceride (1-18:1, 2-18:1) [endoplasmic reticulum membrane] + phosphatidylethanolamine (1-18:1, 2-18:1) [endoplasmic reticulum membrane] | several | - | PDAT_SCHPO | -
r_2947No1: PE (1-18:1, 2-18:1) diacylglycerol (1-18:1, 2-18:1) acyltransferase, ER membrane (No1) | diglyceride (1-18:1, 2-18:1) [endoplasmic reticulum membrane] + phosphatidylethanolamine (1-18:1, 2-18:1) [endoplasmic reticulum membrane] + 0.080221 prot_O94680 [cytoplasm] → triglyceride (1-18:1, 2-18:1, 3-18:1) [endoplasmic reticulum membrane] + 1-acylglycerophosphoethanolamine (18:1) [endoplasmic reticulum membrane] | several | - | PDAT_SCHPO | -
r_3008_REVNo1: PC (1-16:0, 2-18:1) diacylglycerol (1-18:1, 2-18:1) acyltransferase, ER membrane (reversible) (No1) | triglyceride (1-18:1, 2-18:1, 3-18:1) [endoplasmic reticulum membrane] + 1-acylglycerophosphocholine (16:0) [endoplasmic reticulum membrane] + 0.080221 prot_O94680 [cytoplasm] → diglyceride (1-18:1, 2-18:1) [endoplasmic reticulum membrane] + phosphatidylcholine (1-16:0, 2-18:1) [endoplasmic reticulum membrane] | several | - | PDAT_SCHPO | -
r_3004No1: PC (1-16:0, 2-16:1) diacylglycerol (1-18:1, 2-18:1) acyltransferase, ER membrane (No1) | diglyceride (1-18:1, 2-18:1) [endoplasmic reticulum membrane] + phosphatidylcholine (1-16:0, 2-16:1) [endoplasmic reticulum membrane] + 0.080221 prot_O94680 [cytoplasm] → triglyceride (1-18:1, 2-18:1, 3-16:1) [endoplasmic reticulum membrane] + 1-acylglycerophosphocholine (16:0) [endoplasmic reticulum membrane] | several | - | PDAT_SCHPO | -
r_3006_REVNo1: PC (1-18:0, 2-16:1) diacylglycerol (1-18:1, 2-18:1) acyltransferase, ER membrane (reversible) (No1) | triglyceride (1-18:1, 2-18:1, 3-16:1) [endoplasmic reticulum membrane] + 1-acylglycerophosphocholine (18:0) [endoplasmic reticulum membrane] + 0.080221 prot_O94680 [cytoplasm] → diglyceride (1-18:1, 2-18:1) [endoplasmic reticulum membrane] + phosphatidylcholine (1-18:0, 2-16:1) [endoplasmic reticulum membrane] | several | - | PDAT_SCHPO | -
r_3005No1: PC (1-16:1, 2-16:1) diacylglycerol (1-18:1, 2-18:1) acyltransferase, ER membrane (No1) | diglyceride (1-18:1, 2-18:1) [endoplasmic reticulum membrane] + phosphatidylcholine (1-16:1, 2-16:1) [endoplasmic reticulum membrane] + 0.080221 prot_O94680 [cytoplasm] → triglyceride (1-18:1, 2-18:1, 3-16:1) [endoplasmic reticulum membrane] + 1-acylglycerophosphocholine (16:1) [endoplasmic reticulum membrane] | several | - | PDAT_SCHPO | -
r_3007_REVNo1: PC (1-18:1, 2-16:1) diacylglycerol (1-18:1, 2-18:1) acyltransferase, ER membrane (reversible) (No1) | triglyceride (1-18:1, 2-18:1, 3-16:1) [endoplasmic reticulum membrane] + 1-acylglycerophosphocholine (18:1) [endoplasmic reticulum membrane] + 0.080221 prot_O94680 [cytoplasm] → diglyceride (1-18:1, 2-18:1) [endoplasmic reticulum membrane] + phosphatidylcholine (1-18:1, 2-16:1) [endoplasmic reticulum membrane] | several | - | PDAT_SCHPO | -
r_3006No1: PC (1-18:0, 2-16:1) diacylglycerol (1-18:1, 2-18:1) acyltransferase, ER membrane (No1) | diglyceride (1-18:1, 2-18:1) [endoplasmic reticulum membrane] + phosphatidylcholine (1-18:0, 2-16:1) [endoplasmic reticulum membrane] + 0.080221 prot_O94680 [cytoplasm] → triglyceride (1-18:1, 2-18:1, 3-16:1) [endoplasmic reticulum membrane] + 1-acylglycerophosphocholine (18:0) [endoplasmic reticulum membrane] | several | - | PDAT_SCHPO | -
r_3010_REVNo1: PC (1-18:0, 2-18:1) diacylglycerol (1-18:1, 2-18:1) acyltransferase, ER membrane (reversible) (No1) | triglyceride (1-18:1, 2-18:1, 3-18:1) [endoplasmic reticulum membrane] + 1-acylglycerophosphocholine (18:0) [endoplasmic reticulum membrane] + 0.080221 prot_O94680 [cytoplasm] → diglyceride (1-18:1, 2-18:1) [endoplasmic reticulum membrane] + phosphatidylcholine (1-18:0, 2-18:1) [endoplasmic reticulum membrane] | several | - | PDAT_SCHPO | -
r_3007No1: PC (1-18:1, 2-16:1) diacylglycerol (1-18:1, 2-18:1) acyltransferase, ER membrane (No1) | diglyceride (1-18:1, 2-18:1) [endoplasmic reticulum membrane] + phosphatidylcholine (1-18:1, 2-16:1) [endoplasmic reticulum membrane] + 0.080221 prot_O94680 [cytoplasm] → triglyceride (1-18:1, 2-18:1, 3-16:1) [endoplasmic reticulum membrane] + 1-acylglycerophosphocholine (18:1) [endoplasmic reticulum membrane] | several | - | PDAT_SCHPO | -
r_3011_REVNo1: PC (1-18:1, 2-18:1) diacylglycerol (1-18:1, 2-18:1) acyltransferase, ER membrane (reversible) (No1) | triglyceride (1-18:1, 2-18:1, 3-18:1) [endoplasmic reticulum membrane] + 1-acylglycerophosphocholine (18:1) [endoplasmic reticulum membrane] + 0.080221 prot_O94680 [cytoplasm] → diglyceride (1-18:1, 2-18:1) [endoplasmic reticulum membrane] + phosphatidylcholine (1-18:1, 2-18:1) [endoplasmic reticulum membrane] | several | - | PDAT_SCHPO | -
r_3008No1: PC (1-16:0, 2-18:1) diacylglycerol (1-18:1, 2-18:1) acyltransferase, ER membrane (No1) | diglyceride (1-18:1, 2-18:1) [endoplasmic reticulum membrane] + phosphatidylcholine (1-16:0, 2-18:1) [endoplasmic reticulum membrane] + 0.080221 prot_O94680 [cytoplasm] → triglyceride (1-18:1, 2-18:1, 3-18:1) [endoplasmic reticulum membrane] + 1-acylglycerophosphocholine (16:0) [endoplasmic reticulum membrane] | several | - | PDAT_SCHPO | -
r_3009_REVNo1: PC (1-16:1, 2-18:1) diacylglycerol (1-18:1, 2-18:1) acyltransferase, ER membrane (reversible) (No1) | triglyceride (1-18:1, 2-18:1, 3-18:1) [endoplasmic reticulum membrane] + 1-acylglycerophosphocholine (16:1) [endoplasmic reticulum membrane] + 0.080221 prot_O94680 [cytoplasm] → diglyceride (1-18:1, 2-18:1) [endoplasmic reticulum membrane] + phosphatidylcholine (1-16:1, 2-18:1) [endoplasmic reticulum membrane] | several | - | PDAT_SCHPO | -
r_3009No1: PC (1-16:1, 2-18:1) diacylglycerol (1-18:1, 2-18:1) acyltransferase, ER membrane (No1) | diglyceride (1-18:1, 2-18:1) [endoplasmic reticulum membrane] + phosphatidylcholine (1-16:1, 2-18:1) [endoplasmic reticulum membrane] + 0.080221 prot_O94680 [cytoplasm] → triglyceride (1-18:1, 2-18:1, 3-18:1) [endoplasmic reticulum membrane] + 1-acylglycerophosphocholine (16:1) [endoplasmic reticulum membrane] | several | - | PDAT_SCHPO | -
r_3010No1: PC (1-18:0, 2-18:1) diacylglycerol (1-18:1, 2-18:1) acyltransferase, ER membrane (No1) | diglyceride (1-18:1, 2-18:1) [endoplasmic reticulum membrane] + phosphatidylcholine (1-18:0, 2-18:1) [endoplasmic reticulum membrane] + 0.080221 prot_O94680 [cytoplasm] → triglyceride (1-18:1, 2-18:1, 3-18:1) [endoplasmic reticulum membrane] + 1-acylglycerophosphocholine (18:0) [endoplasmic reticulum membrane] | several | - | PDAT_SCHPO | -
r_3011No1: PC (1-18:1, 2-18:1) diacylglycerol (1-18:1, 2-18:1) acyltransferase, ER membrane (No1) | diglyceride (1-18:1, 2-18:1) [endoplasmic reticulum membrane] + phosphatidylcholine (1-18:1, 2-18:1) [endoplasmic reticulum membrane] + 0.080221 prot_O94680 [cytoplasm] → triglyceride (1-18:1, 2-18:1, 3-18:1) [endoplasmic reticulum membrane] + 1-acylglycerophosphocholine (18:1) [endoplasmic reticulum membrane] | several | - | PDAT_SCHPO | -
r_2955No1: PC (1-18:1, 2-18:1) diacylglycerol (1-16:0, 2-16:1) acyltransferase, ER membrane (No1) | diglyceride (1-16:0, 2-16:1) [endoplasmic reticulum membrane] + phosphatidylcholine (1-18:1, 2-18:1) [endoplasmic reticulum membrane] + 0.080221 prot_O94680 [cytoplasm] → triglyceride (1-16:0, 2-16:1, 3-18:1) [endoplasmic reticulum membrane] + 1-acylglycerophosphocholine (18:1) [endoplasmic reticulum membrane] | several | - | PDAT_SCHPO | -
r_2963No1: PC (1-18:1, 2-18:1) diacylglycerol (1-16:1, 2-16:1) acyltransferase, ER membrane (No1) | diglyceride (1-16:1, 2-16:1) [endoplasmic reticulum membrane] + phosphatidylcholine (1-18:1, 2-18:1) [endoplasmic reticulum membrane] + 0.080221 prot_O94680 [cytoplasm] → triglyceride (1-16:1, 2-16:1, 3-18:1) [endoplasmic reticulum membrane] + 1-acylglycerophosphocholine (18:1) [endoplasmic reticulum membrane] | several | - | PDAT_SCHPO | -
r_2971No1: PC (1-18:1, 2-18:1) diacylglycerol (1-18:0, 2-16:1) acyltransferase, ER membrane (No1) | diglyceride (1-18:0, 2-16:1) [endoplasmic reticulum membrane] + phosphatidylcholine (1-18:1, 2-18:1) [endoplasmic reticulum membrane] + 0.080221 prot_O94680 [cytoplasm] → triglyceride (1-18:0, 2-16:1, 3-18:1) [endoplasmic reticulum membrane] + 1-acylglycerophosphocholine (18:1) [endoplasmic reticulum membrane] | several | - | PDAT_SCHPO | -
r_2979No1: PC (1-18:1, 2-18:1) diacylglycerol (1-18:1, 2-16:1) acyltransferase, ER membrane (No1) | diglyceride (1-18:1, 2-16:1) [endoplasmic reticulum membrane] + phosphatidylcholine (1-18:1, 2-18:1) [endoplasmic reticulum membrane] + 0.080221 prot_O94680 [cytoplasm] → triglyceride (1-18:1, 2-16:1, 3-18:1) [endoplasmic reticulum membrane] + 1-acylglycerophosphocholine (18:1) [endoplasmic reticulum membrane] | several | - | PDAT_SCHPO | -
r_2987No1: PC (1-18:1, 2-18:1) diacylglycerol (1-16:0, 2-18:1) acyltransferase, ER membrane (No1) | diglyceride (1-16:0, 2-18:1) [endoplasmic reticulum membrane] + phosphatidylcholine (1-18:1, 2-18:1) [endoplasmic reticulum membrane] + 0.080221 prot_O94680 [cytoplasm] → triglyceride (1-16:0, 2-18:1, 3-18:1) [endoplasmic reticulum membrane] + 1-acylglycerophosphocholine (18:1) [endoplasmic reticulum membrane] | several | - | PDAT_SCHPO | -
r_2995No1: PC (1-18:1, 2-18:1) diacylglycerol (1-16:1, 2-18:1) acyltransferase, ER membrane (No1) | diglyceride (1-16:1, 2-18:1) [endoplasmic reticulum membrane] + phosphatidylcholine (1-18:1, 2-18:1) [endoplasmic reticulum membrane] + 0.080221 prot_O94680 [cytoplasm] → triglyceride (1-16:1, 2-18:1, 3-18:1) [endoplasmic reticulum membrane] + 1-acylglycerophosphocholine (18:1) [endoplasmic reticulum membrane] | several | - | PDAT_SCHPO | -
r_3003No1: PC (1-18:1, 2-18:1) diacylglycerol (1-18:0, 2-18:1) acyltransferase, ER membrane (No1) | diglyceride (1-18:0, 2-18:1) [endoplasmic reticulum membrane] + phosphatidylcholine (1-18:1, 2-18:1) [endoplasmic reticulum membrane] + 0.080221 prot_O94680 [cytoplasm] → triglyceride (1-18:0, 2-18:1, 3-18:1) [endoplasmic reticulum membrane] + 1-acylglycerophosphocholine (18:1) [endoplasmic reticulum membrane] | several | - | PDAT_SCHPO | -
r_2962No1: PC (1-18:0, 2-18:1) diacylglycerol (1-16:1, 2-16:1) acyltransferase, ER membrane (No1) | diglyceride (1-16:1, 2-16:1) [endoplasmic reticulum membrane] + phosphatidylcholine (1-18:0, 2-18:1) [endoplasmic reticulum membrane] + 0.080221 prot_O94680 [cytoplasm] → triglyceride (1-16:1, 2-16:1, 3-18:1) [endoplasmic reticulum membrane] + 1-acylglycerophosphocholine (18:0) [endoplasmic reticulum membrane] | several | - | PDAT_SCHPO | -
r_2970No1: PC (1-18:0, 2-18:1) diacylglycerol (1-18:0, 2-16:1) acyltransferase, ER membrane (No1) | diglyceride (1-18:0, 2-16:1) [endoplasmic reticulum membrane] + phosphatidylcholine (1-18:0, 2-18:1) [endoplasmic reticulum membrane] + 0.080221 prot_O94680 [cytoplasm] → triglyceride (1-18:0, 2-16:1, 3-18:1) [endoplasmic reticulum membrane] + 1-acylglycerophosphocholine (18:0) [endoplasmic reticulum membrane] | several | - | PDAT_SCHPO | -
r_2978No1: PC (1-18:0, 2-18:1) diacylglycerol (1-18:1, 2-16:1) acyltransferase, ER membrane (No1) | diglyceride (1-18:1, 2-16:1) [endoplasmic reticulum membrane] + phosphatidylcholine (1-18:0, 2-18:1) [endoplasmic reticulum membrane] + 0.080221 prot_O94680 [cytoplasm] → triglyceride (1-18:1, 2-16:1, 3-18:1) [endoplasmic reticulum membrane] + 1-acylglycerophosphocholine (18:0) [endoplasmic reticulum membrane] | several | - | PDAT_SCHPO | -
r_2986No1: PC (1-18:0, 2-18:1) diacylglycerol (1-16:0, 2-18:1) acyltransferase, ER membrane (No1) | diglyceride (1-16:0, 2-18:1) [endoplasmic reticulum membrane] + phosphatidylcholine (1-18:0, 2-18:1) [endoplasmic reticulum membrane] + 0.080221 prot_O94680 [cytoplasm] → triglyceride (1-16:0, 2-18:1, 3-18:1) [endoplasmic reticulum membrane] + 1-acylglycerophosphocholine (18:0) [endoplasmic reticulum membrane] | several | - | PDAT_SCHPO | -
r_2994No1: PC (1-18:0, 2-18:1) diacylglycerol (1-16:1, 2-18:1) acyltransferase, ER membrane (No1) | diglyceride (1-16:1, 2-18:1) [endoplasmic reticulum membrane] + phosphatidylcholine (1-18:0, 2-18:1) [endoplasmic reticulum membrane] + 0.080221 prot_O94680 [cytoplasm] → triglyceride (1-16:1, 2-18:1, 3-18:1) [endoplasmic reticulum membrane] + 1-acylglycerophosphocholine (18:0) [endoplasmic reticulum membrane] | several | - | PDAT_SCHPO | -
r_3002No1: PC (1-18:0, 2-18:1) diacylglycerol (1-18:0, 2-18:1) acyltransferase, ER membrane (No1) | diglyceride (1-18:0, 2-18:1) [endoplasmic reticulum membrane] + phosphatidylcholine (1-18:0, 2-18:1) [endoplasmic reticulum membrane] + 0.080221 prot_O94680 [cytoplasm] → triglyceride (1-18:0, 2-18:1, 3-18:1) [endoplasmic reticulum membrane] + 1-acylglycerophosphocholine (18:0) [endoplasmic reticulum membrane] | several | - | PDAT_SCHPO | -
r_2399No2: diacylglycerol acyltransferase (1-18:1, 2-18:1, 3-18:1), ER membrane (No2) | 0.00032051 prot_O74850 [cytoplasm] + pmet_r_2399 [endoplasmic reticulum membrane] → CoA [endoplasmic reticulum membrane] + triglyceride (1-18:1, 2-18:1, 3-18:1) [endoplasmic reticulum membrane] | several | - | DGAT2_SCHPO | -
r_2383No2: diacylglycerol acyltransferase (1-18:1, 2-18:1, 3-16:1), ER membrane (No2) | 0.00032051 prot_O74850 [cytoplasm] + pmet_r_2383 [endoplasmic reticulum membrane] → CoA [endoplasmic reticulum membrane] + triglyceride (1-18:1, 2-18:1, 3-16:1) [endoplasmic reticulum membrane] | several | - | DGAT2_SCHPO | -
r_2397No2: diacylglycerol acyltransferase (1-18:0, 2-18:1, 3-18:1), ER membrane (No2) | 0.00032051 prot_O74850 [cytoplasm] + pmet_r_2397 [endoplasmic reticulum membrane] → CoA [endoplasmic reticulum membrane] + triglyceride (1-18:0, 2-18:1, 3-18:1) [endoplasmic reticulum membrane] | several | - | DGAT2_SCHPO | -
r_2381No2: diacylglycerol acyltransferase (1-18:0, 2-18:1, 3-16:1), ER membrane (No2) | 0.00032051 prot_O74850 [cytoplasm] + pmet_r_2381 [endoplasmic reticulum membrane] → CoA [endoplasmic reticulum membrane] + triglyceride (1-18:0, 2-18:1, 3-16:1) [endoplasmic reticulum membrane] | several | - | DGAT2_SCHPO | -
r_2395No2: diacylglycerol acyltransferase (1-16:1, 2-18:1, 3-18:1), ER membrane (No2) | 0.00032051 prot_O74850 [cytoplasm] + pmet_r_2395 [endoplasmic reticulum membrane] → CoA [endoplasmic reticulum membrane] + triglyceride (1-16:1, 2-18:1, 3-18:1) [endoplasmic reticulum membrane] | several | - | DGAT2_SCHPO | -
r_2379No2: diacylglycerol acyltransferase (1-16:1, 2-18:1, 3-16:1), ER membrane (No2) | 0.00032051 prot_O74850 [cytoplasm] + pmet_r_2379 [endoplasmic reticulum membrane] → CoA [endoplasmic reticulum membrane] + triglyceride (1-16:1, 2-18:1, 3-16:1) [endoplasmic reticulum membrane] | several | - | DGAT2_SCHPO | -
r_2393No2: diacylglycerol acyltransferase (1-16:0, 2-18:1, 3-18:1), ER membrane (No2) | 0.00032051 prot_O74850 [cytoplasm] + pmet_r_2393 [endoplasmic reticulum membrane] → CoA [endoplasmic reticulum membrane] + triglyceride (1-16:0, 2-18:1, 3-18:1) [endoplasmic reticulum membrane] | several | - | DGAT2_SCHPO | -
r_2377No2: diacylglycerol acyltransferase (1-16:0, 2-18:1, 3-16:1), ER membrane (No2) | 0.00032051 prot_O74850 [cytoplasm] + pmet_r_2377 [endoplasmic reticulum membrane] → CoA [endoplasmic reticulum membrane] + triglyceride (1-16:0, 2-18:1, 3-16:1) [endoplasmic reticulum membrane] | several | - | DGAT2_SCHPO | -
r_2398No2: diacylglycerol acyltransferase (1-18:1, 2-16:1, 3-18:1), ER membrane (No2) | 0.00032051 prot_O74850 [cytoplasm] + pmet_r_2398 [endoplasmic reticulum membrane] → CoA [endoplasmic reticulum membrane] + triglyceride (1-18:1, 2-16:1, 3-18:1) [endoplasmic reticulum membrane] | several | - | DGAT2_SCHPO | -
r_2382No2: diacylglycerol acyltransferase (1-18:1, 2-16:1, 3-16:1), ER membrane (No2) | 0.00032051 prot_O74850 [cytoplasm] + pmet_r_2382 [endoplasmic reticulum membrane] → CoA [endoplasmic reticulum membrane] + triglyceride (1-18:1, 2-16:1, 3-16:1) [endoplasmic reticulum membrane] | several | - | DGAT2_SCHPO | -
r_2396No2: diacylglycerol acyltransferase (1-18:0, 2-16:1, 3-18:1), ER membrane (No2) | 0.00032051 prot_O74850 [cytoplasm] + pmet_r_2396 [endoplasmic reticulum membrane] → CoA [endoplasmic reticulum membrane] + triglyceride (1-18:0, 2-16:1, 3-18:1) [endoplasmic reticulum membrane] | several | - | DGAT2_SCHPO | -
r_2380No2: diacylglycerol acyltransferase (1-18:0, 2-16:1, 3-16:1), ER membrane (No2) | 0.00032051 prot_O74850 [cytoplasm] + pmet_r_2380 [endoplasmic reticulum membrane] → CoA [endoplasmic reticulum membrane] + triglyceride (1-18:0, 2-16:1, 3-16:1) [endoplasmic reticulum membrane] | several | - | DGAT2_SCHPO | -
r_2394No2: diacylglycerol acyltransferase (1-16:1, 2-16:1, 3-18:1), ER membrane (No2) | 0.00032051 prot_O74850 [cytoplasm] + pmet_r_2394 [endoplasmic reticulum membrane] → CoA [endoplasmic reticulum membrane] + triglyceride (1-16:1, 2-16:1, 3-18:1) [endoplasmic reticulum membrane] | several | - | DGAT2_SCHPO | -
r_2378No2: diacylglycerol acyltransferase (1-16:1, 2-16:1, 3-16:1), ER membrane (No2) | 0.00032051 prot_O74850 [cytoplasm] + pmet_r_2378 [endoplasmic reticulum membrane] → CoA [endoplasmic reticulum membrane] + triglyceride (1-16:1, 2-16:1, 3-16:1) [endoplasmic reticulum membrane] | several | - | DGAT2_SCHPO | -
r_2392No2: diacylglycerol acyltransferase (1-16:0, 2-16:1, 3-18:1), ER membrane (No2) | 0.00032051 prot_O74850 [cytoplasm] + pmet_r_2392 [endoplasmic reticulum membrane] → CoA [endoplasmic reticulum membrane] + triglyceride (1-16:0, 2-16:1, 3-18:1) [endoplasmic reticulum membrane] | several | - | DGAT2_SCHPO | -
r_2376No2: diacylglycerol acyltransferase (1-16:0, 2-16:1, 3-16:1), ER membrane (No2) | 0.00032051 prot_O74850 [cytoplasm] + pmet_r_2376 [endoplasmic reticulum membrane] → CoA [endoplasmic reticulum membrane] + triglyceride (1-16:0, 2-16:1, 3-16:1) [endoplasmic reticulum membrane] | several | - | DGAT2_SCHPO | -
arm_r_2333: 1-acyl-sn-glycerol-3-phosphate acyltransferase (1-16:0, 2-18:1), ER membrane (arm) | oleoyl-CoA + 1-acyl-sn-glycerol 3-phosphate (16:0) → pmet_r_2333 | endoplasmic reticulum membrane | - | YLD2_SCHPO or ALE1_SCHPO | -
r_2333No1: 1-acyl-sn-glycerol-3-phosphate acyltransferase (1-16:0, 2-18:1), ER membrane (No1) | pmet_r_2333 [endoplasmic reticulum membrane] + 0.0037037 prot_Q9US20 [cytoplasm] → CoA [endoplasmic reticulum membrane] + phosphatidate (1-16:0, 2-18:1) [endoplasmic reticulum membrane] | several | - | YLD2_SCHPO | -
r_2345: PA phosphatase (1-16:0, 2-18:1), ER membrane | H2O + phosphatidate (1-16:0, 2-18:1) → phosphate + diglyceride (1-16:0, 2-18:1) | endoplasmic reticulum membrane | 3.1.3.4 | NED1_SCHPO | -
r_2333No2: 1-acyl-sn-glycerol-3-phosphate acyltransferase (1-16:0, 2-18:1), ER membrane (No2) | 8.2305e-06 prot_O42916 [cytoplasm] + pmet_r_2333 [endoplasmic reticulum membrane] → CoA [endoplasmic reticulum membrane] + phosphatidate (1-16:0, 2-18:1) [endoplasmic reticulum membrane] | several | - | ALE1_SCHPO | -